# Two-component system - Burkholderia stabilis
KEGG pathway bstl02020
Organism: Burkholderia stabilis (Prokaryotes > Bacteria > Betaproteobacteria > Burkholderia)
The steps and any description are KEGG's general ones. This genome's genes are matched to them by orthology.
Class: Environmental Information Processing > Signal transduction

Two-component signal transduction systems enable bacteria to sense, respond, and adapt to changes in their environment or in their intracellular state. Each two-component system consists of a sensor protein-histidine kinase (HK) and a response regulator (RR). In the prototypical two-component pathway, the sensor HK phosphorylates its own conserved His residue in response to a signal(s) in the environment. Subsequently, the phosphoryl group of HK is transferred onto a specific Asp residue on the RR. The activated RR can then effect changes in cellular physiology, often by regulating gene expression. Two-component pathways thus often enable cells to sense and respond to stimuli by inducing changes in transcription.

## Interactions and regulation (reference wiring, genes placed by orthology)
Key: -> activation, -| inhibition, => induced expression, =| repressed expression, --- binding, -+- dissociation, ..> indirect effect, -/- lost interaction, ... state change.
Orthophosphate is linked to BBJ41_05580 [phoR] (relation type not given)
BBJ41_05580 [phoR] -> BBJ41_05585 [phoB] (phosphorylation)
BBJ41_05585 [phoB] => BBJ41_29245 [ALP]/BBJ41_29250 [ALP]
Potassium cation is linked to BBJ41_02235 [envZ]/BBJ41_23670 [envZ]/BBJ41_16785 [envZ] (relation type not given)
BBJ41_02235 [envZ]/BBJ41_23670 [envZ]/BBJ41_16785 [envZ] -> ompR/BBJ41_02240 [ompR]/BBJ41_23665 [ompR] (phosphorylation)
BBJ41_23635 [creC] -> BBJ41_23640 [creB] (phosphorylation)
D-Glucose is linked to BBJ41_29060 [rcsC] (relation type not given)
Copper is linked to BBJ41_31160 [cusS] group (BBJ41_31160 [cusS], BBJ41_33360 [cusS], BBJ41_20155 [cusS], BBJ41_29695 [cusS]) (relation type not given)
BBJ41_31160 [cusS] group -> BBJ41_31155 [cusR] group (BBJ41_31155 [cusR], BBJ41_33365 [cusR], BBJ41_20160 [cusR], BBJ41_29700 [cusR]) (phosphorylation)
BBJ41_31155 [cusR] group => BBJ41_29660 [cusB]; BBJ41_29665 [cusA]
L-Noradrenaline/L-Adrenaline -> BBJ41_37340 [qseC]/BBJ41_25915 [qseC]
BBJ41_37340 [qseC]/BBJ41_25915 [qseC] -> BBJ41_37335 [qseB]/BBJ41_25910 [qseB] (phosphorylation)
BBJ41_37335 [qseB]/BBJ41_25910 [qseB] => BBJ41_10845 [fliC]; BBJ41_11005 [fliA]; BBJ41_10905 [motA]/BBJ41_31515 [motA]; BBJ41_37710 [flhD]/BBJ41_10895 [flhD]; BBJ41_10900 [flhC]
Potassium cation -> BBJ41_17525 [kdpD]/BBJ41_31420 [kdpD]
BBJ41_17525 [kdpD]/BBJ41_31420 [kdpD] -> BBJ41_17530 [kdpE]/BBJ41_31425 [kdpE] (phosphorylation)
BBJ41_17530 [kdpE]/BBJ41_31425 [kdpE] => BBJ41_17510 [kdpA]/BBJ41_31405 [kdpA]; BBJ41_17515 [kdpB]/BBJ41_31415 [kdpB]; BBJ41_17520 [kdpC]/BBJ41_31410 [kdpC]
BBJ41_30720 [tctE]/BBJ41_19970 [tctE]/BBJ41_09750 [tctE] -> BBJ41_30725 [tctD]/BBJ41_19965 [tctD]/BBJ41_09745 [tctD] (phosphorylation)
BBJ41_30725 [tctD]/BBJ41_19965 [tctD]/BBJ41_09745 [tctD] => BBJ41_30220 [tctA]
BBJ41_01805 [glnD] -> BBJ41_16730 [glnB]
BBJ41_16730 [glnB] -> BBJ41_00295 [glnL]
BBJ41_00295 [glnL] -> BBJ41_00300 [glnG] (phosphorylation)
BBJ41_00300 [glnG] => BBJ41_00100 [glnA] group (BBJ41_00100 [glnA], BBJ41_00290 [glnA], BBJ41_13635 [glnA], BBJ41_24205 [glnA])
Nitrogen is linked to BBJ41_00295 [glnL] and BBJ41_12975 [ntrY] (relation type not given)
BBJ41_12975 [ntrY] -> BBJ41_12980 [ntrX] (phosphorylation)
Succinate/(S)-Malate/L-Aspartate is linked to BBJ41_26680 [dctB]/BBJ41_14280 [dctB] (relation type not given)
BBJ41_26680 [dctB]/BBJ41_14280 [dctB] -> BBJ41_26685 [dctD]/BBJ41_14285 [dctD] (phosphorylation)
BBJ41_26685 [dctD]/BBJ41_14285 [dctD] => BBJ41_09020 [dctA]/BBJ41_14275 [dctA]
BBJ41_36370 [rpoN]/BBJ41_14810 [rpoN] => BBJ41_15555 [pilA]
L-Noradrenaline/L-Adrenaline is linked to BBJ41_37340 [qseC]/BBJ41_25915 [qseC] (relation type not given)
the complex of BBJ41_10920 [cheA] + BBJ41_26840 [aer] group (BBJ41_26840 [aer], BBJ41_04025 [tsr], BBJ41_10930 [tsr], BBJ41_27310 [tsr], BBJ41_33590 [tsr], BBJ41_22595 [tsr], BBJ41_04865 [mcp], BBJ41_31525 [mcp], BBJ41_14465 [mcp], BBJ41_23800 [mcp], BBJ41_20595 [mcp], BBJ41_21060 [mcp]) + BBJ41_10925 [cheW] -> BBJ41_10915 [cheY]/BBJ41_10950 [cheY]/BBJ41_18975 [cheY]; BBJ41_10945 [cheB] (phosphorylation)
BBJ41_10945 [cheB] -| BBJ41_26840 [aer] group (demethylation)
BBJ41_10935 [cheR] -> BBJ41_26840 [aer] group (methylation)
the complex of BBJ41_31785 [wspA] + BBJ41_31790 [wspB]/BBJ41_31800 [wspD] + BBJ41_31805 [wspE] -> BBJ41_18785 [wspR]; BBJ41_31810 [wspF]/BBJ41_18790 [wspF] (phosphorylation)
BBJ41_31810 [wspF]/BBJ41_18790 [wspF] -| BBJ41_31785 [wspA] (demethylation)
BBJ41_18785 [wspR] is linked to 3',5'-Cyclic diGMP (relation type not given)
BBJ41_31795 [wspC] -> BBJ41_31785 [wspA] (methylation)
BBJ41_13120 [regB] -> BBJ41_13125 [regA] (phosphorylation)
BBJ41_13125 [regA] => BBJ41_11105 [CYC] group (BBJ41_11105 [CYC], BBJ41_16475 [CYC], BBJ41_34050 [CYC], BBJ41_34360 [CYC], BBJ41_36965 [CYC], BBJ41_37025 [CYC]); BBJ41_37260 [UQCRFS1]/BBJ41_11935 [UQCRFS1]; BBJ41_11940 [CYTB]; BBJ41_11945 [CYC1]; BBJ41_36065 [cydA]/BBJ41_27230 [cydA]/BBJ41_14675 [cydA]; BBJ41_36070 [cydB]/BBJ41_27235 [cydB]/BBJ41_14670 [cydB]; BBJ41_03390 [cydX]/BBJ41_14665 [cydX]
BBJ41_13465 [flgM] -| BBJ41_11005 [fliA]

## Genes
BBJ41_05580: phosphate regulon sensor histidine kinase PhoR [K07636; EC 2.7.13.3]
BBJ41_05585: phosphate regulon transcriptional regulatory protein PhoB [K07657]
BBJ41_29245: alkaline phosphatase [K01077; EC 3.1.3.1]
BBJ41_29250: alkaline phosphatase [K01077; EC 3.1.3.1]
BBJ41_00155: phosphate ABC transporter substrate-binding protein PstS [K02040]
BBJ41_33220: phosphate ABC transporter substrate-binding protein PstS [K02040]
BBJ41_05610: phosphate ABC transporter substrate-binding protein PstS [K02040]
BBJ41_02235: two-component sensor histidine kinase [K07638; EC 2.7.13.3]
BBJ41_23670: two-component sensor histidine kinase [K07638; EC 2.7.13.3]
BBJ41_16785: two-component sensor histidine kinase [K07638; EC 2.7.13.3]
BBJ41_02240: two-component system response regulator OmpR [K07659]
ompR (BBJ41_16780): two-component system response regulator OmpR [K07659]
BBJ41_23665: DNA-binding response regulator [K07659]
BBJ41_37270: hypothetical protein [K04771; EC 3.4.21.107]
BBJ41_06490: serine peptidase [K04771; EC 3.4.21.107]
BBJ41_22885: peptidase [K04771; EC 3.4.21.107]
BBJ41_15725: peptidase [K04771; EC 3.4.21.107]
BBJ41_21835: peptidase S1 [K04771; EC 3.4.21.107]
BBJ41_23635: two-component system sensor histidine kinase CreC [K07641; EC 2.7.13.3]
BBJ41_23640: two-component system response regulator CreB [K07663]
BBJ41_06120: efflux transporter periplasmic adaptor subunit [K07799]
BBJ41_25275: efflux transporter periplasmic adaptor subunit [K07799]
BBJ41_06125: multidrug transporter subunit MdtC [K07788]
BBJ41_06130: nodulation protein [K07789]
BBJ41_31160: two-component sensor histidine kinase [K07644; EC 2.7.13.3]
BBJ41_33360: two-component sensor histidine kinase [K07644; EC 2.7.13.3]
BBJ41_20155: two-component sensor histidine kinase [K07644; EC 2.7.13.3]
BBJ41_29695: two-component sensor histidine kinase [K07644; EC 2.7.13.3]
BBJ41_31155: DNA-binding response regulator [K07665]
BBJ41_33365: DNA-binding response regulator [K07665]
BBJ41_20160: DNA-binding response regulator [K07665]
BBJ41_29700: DNA-binding response regulator [K07665]
BBJ41_29660: efflux transporter periplasmic adaptor subunit [K07798]
BBJ41_29665: cation transporter [K07787]
BBJ41_37340: two-component sensor histidine kinase [K07645; EC 2.7.13.3]
BBJ41_25915: hypothetical protein [K07645; EC 2.7.13.3]
BBJ41_37335: DNA-binding response regulator [K07666]
BBJ41_25910: DNA-binding response regulator [K07666]
BBJ41_37710: flagellar transcriptional regulator FlhD [K02403]
BBJ41_10895: flagellar transcriptional activator FlhD [K02403]
BBJ41_10900: transcriptional regulator FlhC [K02402]
BBJ41_10845: flagellin [K02406]
BBJ41_11005: RNA polymerase sigma factor FliA [K02405]
BBJ41_10905: flagellar motor stator protein MotA [K02556]
BBJ41_31515: flagellar motor protein MotA [K02556]
BBJ41_17525: two-component system sensor histidine kinase KdbD [K07646; EC 2.7.13.3]
BBJ41_31420: histidine kinase [K07646; EC 2.7.13.3]
BBJ41_17530: DNA-binding response regulator [K07667]
BBJ41_31425: two-component system response regulator KdpE [K07667]
BBJ41_17510: potassium-transporting ATPase subunit KdpA [K01546]
BBJ41_31405: potassium-transporting ATPase subunit KdpA [K01546]
BBJ41_17515: K+-transporting ATPase subunit B [K01547; EC 7.2.2.6]
BBJ41_31415: K+-transporting ATPase subunit B [K01547; EC 7.2.2.6]
BBJ41_17520: K+-transporting ATPase subunit C [K01548]
BBJ41_31410: K+-transporting ATPase subunit C [K01548]
BBJ41_30720: histidine kinase [K07649; EC 2.7.13.3]
BBJ41_19970: histidine kinase [K07649; EC 2.7.13.3]
BBJ41_09750: histidine kinase [K07649; EC 2.7.13.3]
BBJ41_30725: DNA-binding response regulator [K07774]
BBJ41_19965: DNA-binding response regulator [K07774]
BBJ41_09745: DNA-binding response regulator [K07774]
BBJ41_30220: hypothetical protein [K07793]
BBJ41_14445: cytochrome C oxidase subunit I [K02259; EC 1.17.99.9]
BBJ41_12645: chromosomal replication initiation protein DnaA [K02313]
BBJ41_21730: hypothetical protein [K14205; EC 2.3.2.3]
BBJ41_03940: efflux transporter periplasmic adaptor subunit [K18094]
BBJ41_03935: multidrug efflux RND transporter permease [K18095]
BBJ41_22265: D-alanyl-D-alanine dipeptidase [K08641; EC 3.4.13.22]
BBJ41_38000: citryl-CoA lyase [K01644; EC 4.1.3.34]
BBJ41_37930: citryl-CoA lyase [K01644; EC 4.1.3.34]
BBJ41_32600: aldolase [K01644; EC 4.1.3.34]
BBJ41_36025: malate permease [K11616]
BBJ41_26675: malate permease [K11616]
BBJ41_27895: DNA-binding response regulator [K07684]
BBJ41_37165: histidine kinase [K07675; EC 2.7.13.3]
BBJ41_29060: hybrid sensor histidine kinase/response regulator [K07677; EC 2.7.13.3]
BBJ41_29055: DNA-binding response regulator [K07687]
BBJ41_29140: DNA-binding response regulator [K07687]
BBJ41_23805: helix-turn-helix transcriptional regulator [K07687]
BBJ41_33690: class C beta-lactamase [K01467; EC 3.5.2.6]
BBJ41_32350: hypothetical protein [K27078]
BBJ41_32335: spore coat protein U domain-contain protein [K27078]
BBJ41_32330: spore coat protein [K27078]
BBJ41_05845: hypothetical protein [K27078]
BBJ41_05830: spore coat protein U [K27078]
BBJ41_05835: pilus assembly protein PapD [K07346]
BBJ41_32340: molecular chaperone [K07346]
BBJ41_03915: fimbrial protein [K07346]
BBJ41_29015: fimbrial protein [K07347]
BBJ41_29050: fimbrial protein [K07347]
BBJ41_05840: fimbrial protein [K07347]
BBJ41_32345: fimbrial assembly protein [K07347]
BBJ41_33060: pilus assembly protein [K02651]
BBJ41_33065: pilus assembly protein [K02651]
BBJ41_04525: pilus assembly protein [K02651]
BBJ41_33055: pilus assembly protein [K02651]
BBJ41_33040: Flp pilus assembly protein CpaB [K02279]
BBJ41_04510: Flp pilus assembly protein CpaB [K02279]
BBJ41_33035: secretin [K02280]
BBJ41_04505: hypothetical protein [K02280]
BBJ41_33010: pilus assembly protein [K02282]
BBJ41_04500: fimbrial protein [K02282]
BBJ41_33005: pilus assembly protein CpaF [K02283; EC 7.4.2.8]
BBJ41_04495: pilus assembly protein CpaF [K02283; EC 7.4.2.8]
BBJ41_33000: pilus assembly protein TadB [K12510]
BBJ41_04490: pilus assembly protein [K12510]
BBJ41_32995: type II secretion system protein [K12511]
BBJ41_04485: hypothetical protein [K12511]
BBJ41_04480: pilus assembly protein [K27079]
BBJ41_04470: hypothetical protein [K27080]
BBJ41_01805: bifunctional uridylyltransferase/uridylyl-removing protein [K00990; EC 2.7.7.59]
BBJ41_16730: transcriptional regulator [K04751]
BBJ41_00295: PAS domain-containing sensor histidine kinase [K07708; EC 2.7.13.3]
BBJ41_00300: nitrogen regulation protein NR(I) [K07712]
BBJ41_00100: glutamine synthetase [K01915; EC 6.3.1.2]
BBJ41_00290: type I glutamate--ammonia ligase [K01915; EC 6.3.1.2]
BBJ41_13635: glutamine synthetase [K01915; EC 6.3.1.2]
BBJ41_24205: glutamine synthetase [K01915; EC 6.3.1.2]
BBJ41_12975: PAS domain-containing sensor histidine kinase [K13598; EC 2.7.13.3]
BBJ41_12980: XRE family transcriptional regulator [K13599]
BBJ41_19780: acetate CoA-transferase [K01034; EC 2.8.3.8, 2.8.3.9]
BBJ41_19785: acyl CoA:acetate/3-ketoacid CoA transferase subunit beta [K01035; EC 2.8.3.8, 2.8.3.9]
BBJ41_36290: Short chain fatty acid transporter [K02106]
BBJ41_20400: TIGR00366 family protein [K02106]
BBJ41_38130: acetyl-CoA acetyltransferase [K00626; EC 2.3.1.9]
BBJ41_35580: acetyl-CoA acetyltransferase [K00626; EC 2.3.1.9]
BBJ41_19790: acetyl-CoA acetyltransferase [K00626; EC 2.3.1.9]
BBJ41_02430: acetyl-CoA acetyltransferase [K00626; EC 2.3.1.9]
BBJ41_03045: acetyl-CoA acetyltransferase [K00626; EC 2.3.1.9]
BBJ41_03080: acetyl-CoA acetyltransferase [K00626; EC 2.3.1.9]
BBJ41_14910: acetyl-CoA acetyltransferase [K00626; EC 2.3.1.9]
BBJ41_21405: acetyl-CoA acetyltransferase [K00626; EC 2.3.1.9]
BBJ41_21435: acetyl-CoA acetyltransferase [K00626; EC 2.3.1.9]
BBJ41_34810: acetyl-CoA acetyltransferase [K00626; EC 2.3.1.9]
BBJ41_26680: two-component sensor histidine kinase [K10125; EC 2.7.13.3]
BBJ41_14280: two-component sensor histidine kinase [K10125; EC 2.7.13.3]
BBJ41_26685: Fis family transcriptional regulator [K10126]
BBJ41_14285: sigma-54-dependent Fis family transcriptional regulator [K10126]
BBJ41_09020: C4-dicarboxylate transporter DctA [K11103]
BBJ41_14275: C4-dicarboxylate transporter DctA [K11103]
BBJ41_36370: RNA polymerase sigma-54 factor [K03092]
BBJ41_14810: RNA polymerase factor sigma-54 [K03092]
BBJ41_15555: general secretion pathway protein GspH [K02650]
BBJ41_10935: chemotaxis protein CheR [K00575; EC 2.1.1.80]
BBJ41_04865: chemotaxis protein [K03406]
BBJ41_31525: chemotaxis protein [K03406]
BBJ41_14465: hypothetical protein [K03406]
BBJ41_23800: hypothetical protein [K03406]
BBJ41_20595: chemotaxis protein [K03406]
BBJ41_21060: chemotaxis protein [K03406]
BBJ41_04025: hypothetical protein [K05874]
BBJ41_10930: chemotaxis protein [K05874]
BBJ41_27310: chemotaxis protein [K05874]
BBJ41_33590: chemotaxis protein [K05874]
BBJ41_22595: hypothetical protein [K05874]
BBJ41_26840: aerotaxis receptor Aer [K03776]
BBJ41_10925: chemotaxis protein CheW [K03408]
BBJ41_10920: chemotaxis protein CheA [K03407; EC 2.7.13.3]
BBJ41_10915: two-component system response regulator [K03413]
BBJ41_10950: two-component system response regulator [K03413]
BBJ41_18975: two-component system response regulator [K03413]
BBJ41_10945: chemotaxis response regulator protein-glutamate methylesterase [K03412; EC 3.1.1.61, 3.5.1.44]
BBJ41_31795: MCP methyltransferase [K13486]
BBJ41_31785: chemotaxis protein [K13487]
BBJ41_31790: chemotaxis protein CheW [K13488]
BBJ41_31800: chemotaxis protein CheW [K13489]
BBJ41_31805: hybrid sensor histidine kinase/response regulator [K13490]
BBJ41_31810: chemotaxis-specific protein-glutamate methylesterase CheB [K13491; EC 3.1.1.61]
BBJ41_18790: chemotaxis-specific protein-glutamate methylesterase CheB [K13491; EC 3.1.1.61]
BBJ41_18785: diguanylate cyclase response regulator [K11444; EC 2.7.7.65]
artP (BBJ41_08885): arginine transporter ATP-binding subunit [K10004; EC 7.4.2.1]
BBJ41_08890: amino acid ABC transporter permease [K10002]
BBJ41_08895: amino acid ABC transporter permease [K10003]
BBJ41_08900: ABC transporter [K10001]
BBJ41_00055: ABC transporter [K10001]
BBJ41_16105: Crp/Fnr family transcriptional regulator [K10914]
BBJ41_30500: enoyl-CoA hydratase [K13816]
BBJ41_24440: glutaminase [K01425; EC 3.5.1.2]
BBJ41_13120: two-component sensor histidine kinase [K15011; EC 2.7.13.3]
BBJ41_13125: two-component system response regulator [K15012]
BBJ41_37260: ubiquinol-cytochrome c reductase iron-sulfur subunit [K00411; EC 7.1.1.8]
BBJ41_11935: ubiquinol-cytochrome c reductase iron-sulfur subunit [K00411; EC 7.1.1.8]
BBJ41_11940: cytochrome B [K00412]
BBJ41_11945: cytochrome C [K00413]
BBJ41_11105: cytochrome C [K08738]
BBJ41_16475: cytochrome C [K08738]
BBJ41_34050: cytochrome C [K08738]
BBJ41_34360: hypothetical protein [K08738]
BBJ41_36965: cytochrome C [K08738]
BBJ41_37025: cytochrome C [K08738]
BBJ41_36065: hypothetical protein [K00425; EC 7.1.1.7]
BBJ41_27230: hypothetical protein [K00425; EC 7.1.1.7]
BBJ41_14675: cytochrome d terminal oxidase subunit 1 [K00425; EC 7.1.1.7]
BBJ41_36070: cytochrome d ubiquinol oxidase subunit II [K00426; EC 7.1.1.7]
BBJ41_27235: cytochrome d ubiquinol oxidase subunit II [K00426; EC 7.1.1.7]
BBJ41_14670: cytochrome d ubiquinol oxidase subunit II [K00426; EC 7.1.1.7]
BBJ41_03390: cyd operon protein YbgT [K00424; EC 7.1.1.7]
BBJ41_14665: cyd operon protein YbgT [K00424; EC 7.1.1.7]
BBJ41_19575: hypothetical protein [K12340]
BBJ41_23075: RND transporter [K12340]
BBJ41_37790: sugar ABC transporter substrate-binding protein [K01991]
BBJ41_08395: capsular biosynthesis protein [K01991]
BBJ41_19660: sugar transporter [K01991]
BBJ41_29150: sugar ABC transporter substrate-binding protein [K01991]
BBJ41_31980: exopolysaccharide biosynthesis protein [K01991]
BBJ41_37785: protein tyrosine phosphatase [K25307; EC 3.1.3.48]
BBJ41_31975: exopolysaccharide biosynthesis protein [K25307; EC 3.1.3.48]
BBJ41_00400: phosphotyrosine protein phosphatase [K25307; EC 3.1.3.48]
BBJ41_29155: protein tyrosine phosphatase [K25307; EC 3.1.3.48]
BBJ41_37780: tyrosine protein kinase [K16692; EC 2.7.10.3]
BBJ41_19665: capsular biosynthesis protein [K16692; EC 2.7.10.3]
BBJ41_29160: sugar transporter [K16692; EC 2.7.10.3]
BBJ41_31985: exopolysaccharide biosynthesis protein [K16692; EC 2.7.10.3]
BBJ41_29165: UDP-N-acetylglucosamine 2-epimerase [K01791; EC 5.1.3.14]
BBJ41_29170: UDP-N-acetyl-D-mannosaminuronic acid dehydrogenase [K02472; EC 1.1.1.336]
BBJ41_23095: acyl-homoserine-lactone synthase [K13061; EC 2.3.1.184]
BBJ41_23085: LuxR family transcriptional regulator [K19666]
BBJ41_05315: RNA polymerase subunit sigma [K23514]
BBJ41_05310: iron dicitrate transport regulator FecR [K07165]
BBJ41_22965: iron dicitrate transport regulator FecR [K07165]
BBJ41_13465: flagellar biosynthesis anti-sigma factor FlgM [K02398]
